MapMan bin: Vesicle trafficking > post-Golgi trafficking > vacuolar protein sorting > lytic vacuole sorting receptor (VSR)
Species: Arabidopsis thaliana
Database: MapMan bin assignment (PLAZA 5.0)
Identifier: 22.3.3.1
Parent bin: Vesicle trafficking > post-Golgi trafficking > vacuolar protein sorting

Genes assigned to this bin (7):
VSR4, VSR7, VSR1, VSR5, VSR2, VSR3, VSR6
